MapMan bin: Lipid metabolism > fatty acid biosynthesis > plastidial fatty acid synthase (ptFAS) system > ketoacyl-ACP synthase (ptKAS) activities > ketoacyl-ACP synthase I
Species: Eucalyptus grandis
Database: MapMan bin assignment (PLAZA 5.0)
Identifier: 5.1.4.2.1
Parent bin: Lipid metabolism > fatty acid biosynthesis > plastidial fatty acid synthase (ptFAS) system > ketoacyl-ACP synthase (ptKAS) activities

Genes assigned to this bin (2):
- LOC104440798 (3-oxoacyl-[acyl-carrier-protein] synthase I, chloroplastic)
- LOC104441672 (3-oxoacyl-[acyl-carrier-protein] synthase I, chloroplastic)
